Amino Acid Metabolism in Hydrogenibacillus schlegelii MA 48
Subsystem of EMBL GEMs Hydrogenibacillus schlegelii MA 48, a genome-scale metabolic model of Hydrogenibacillus schlegelii MA 48. It holds 5 reactions and 5 genes.
The model file names no subsystems; reactions are grouped by the subsystem or pathway that their identifiers have in BiGG, VMH, KEGG or MetaCyc, so a group may be only a fragment of its pathway.

1. L-alanine dehydrogenase (ALAD_L), EC 1.4.1.1
   L-Alanine + H2O + NAD+ → H+ + NADH + Ammonium + Pyruvate  (cytosol)
   Genes: WP_066203753.1

2. Phenylacetate-CoA ligase (hydroxyphenylacetate) (PACCOAL2), EC 6.2.1.-
   ATP + CoA + 4-Hydroxyphenylacetate → AMP + Diphosphate + 4 Hydroxyphenylacetyl CoA C29H42N7O18P3S  (cytosol)
   Genes: WP_066198273.1

3. Phenylacetate-CoA ligase (indoleacetate) (PACCOAL3)
   ATP + CoA + Indole 3 acetate → AMP + Diphosphate + S-2-(indol-3-yl)acetyl-CoA  (cytosol)
   Genes: WP_066198273.1

4. Pyridoxal-5-phosphate synthase (PLPS)
   Glyceraldehyde 3-phosphate + L-Glutamine + Alpha-D-Ribose 5-phosphate → L-Glutamate + H+ + 3 H2O + Phosphate + Pyridoxal 5'-phosphate  (cytosol)
   Genes: WP_066200918.1 and WP_066441946.1

5. Ornithine transacetylase (ORNTAC), EC 2.3.1.35
   N2-Acetyl-L-ornithine + L-Glutamate ⇌ N-Acetyl-L-glutamate + Ornithine  (cytosol)
   Genes: WP_082718554.1

Genes: WP_066203753.1, WP_082718554.1, WP_066198273.1, WP_066200918.1, WP_066441946.1